One subsystem of KBase model GCF_001660045.1, a genome-scale metabolic model of Streptomyces parvulus: 11 reactions and 23 genes.
The model file names no subsystems; reactions are grouped by the subsystem or pathway that their identifiers have in BiGG, VMH, KEGG or MetaCyc, so a group may be only a fragment of its pathway.

1. N-Acetyl-D-glucosamine-6-phosphate amidohydrolase, EC 3.5.1.25
   H2O + N-Acetyl-D-glucosamine 6-phosphate <=> Acetate + D-Glucosamine phosphate  (cytosol)
   Genes: nagA

2. D-glucosamine-6-phosphate aminohydrolase (ketol isomerizing), EC 3.5.99.6
   H2O + D-Glucosamine phosphate => NH3 + D-fructose-6-phosphate  (cytosol)
   Genes: nagB or Spa2297_RS03490

3. D-Glucosamine 1-phosphate 1,6-phosphomutase, EC 5.4.2.10
   D-Glucosamine1-phosphate <=> D-Glucosamine phosphate  (cytosol)
   Genes: glmM

4. phosphoenolpyruvate:N-acetyl-D-mannosamine C-(1-carboxyvinyl)transferase (phosphate-hydrolysing, 2-carboxy-2-oxoethyl-forming), EC 2.5.1.56, 4.1.3.19
   H2O + Phosphoenolpyruvate + N-Acetyl-D-mannosamine => Phosphate + Neu5Ac  (cytosol)
   Genes: Spa2297_RS20655

5. CTP:N-acetylneuraminate cytidylyltransferase, EC 2.7.7.43
   CTP + Neu5Ac => PPi + H+ + CMP-N-acetylneuraminate  (cytosol)
   Genes: Spa2297_RS20650

6. UDP-N-acetylmuramate:NADP+ oxidoreductase, EC 1.1.1.158, 1.3.1.98
   NADP + UDP-MurNAc <=> NADPH + H+ + UDP-N-acetylglucosamine enolpyruvate  (cytosol)
   Genes: Spa2297_RS19585

7. Phosphoenolpyruvate:UDP-N-acetyl-D-glucosamine 1-carboxyvinyl-transferase, EC 2.5.1.7
   UDP-N-acetylglucosamine + Phosphoenolpyruvate <=> Phosphate + UDP-N-acetylglucosamine enolpyruvate  (cytosol)
   Genes: murA and Spa2297_RS25225

8. chitobiose N-acetylglucosaminohydrolase, EC 3.2.1.52
   H2O + Chitobiose => 2 N-Acetyl-D-glucosamine  (cytosol)
   Genes: Spa2297_RS11670 and Spa2297_RS30940 and Spa2297_RS25370 and Spa2297_RS12710 and Spa2297_RS26540 and Spa2297_RS22155 and Spa2297_RS31480

9. Acetyl-CoA:D-glucosamine-1-phosphate N-acetyltransferase, EC 2.3.1.157
   Acetyl-CoA + D-Glucosamine1-phosphate => CoA + H+ + N-Acetyl-D-glucosamine1-phosphate  (cytosol)
   Genes: manB and glmU

10. UTP:N-acetyl-alpha-D-glucosamine-1-phosphate uridylyltransferase, EC 2.7.7.23
   UTP + N-Acetyl-D-glucosamine1-phosphate <=> PPi + UDP-N-acetylglucosamine  (cytosol)
   Genes: manB and glmU

11. UDP-N-acetyl-D-glucosamine 4-epimerase, EC 5.1.3.2, 5.1.3.7
   UDP-N-acetylglucosamine <=> UDP-N-acetyl-D-galactosamine  (cytosol)
   Genes: Spa2297_RS28435 and Spa2297_RS31360 and Spa2297_RS31745 and Spa2297_RS07565 and galE and galE and galE

Subsystem: Amino sugar and nucleotide sugar metabolism